PD-L1 expression and PD-1 checkpoint pathway in cancer - Enhydra lutris kenyoni (northern sea otter)
KEGG pathway elk05235
Organism: Enhydra lutris kenyoni (northern sea otter) (Eukaryotes > Animals > Mammals > Carnivora)
Genes are placed on KEGG's reference pathway by orthology. The organism may not use every step.
Class: Human Diseases > Cancer: overview

Interactions and regulation (reference wiring, genes placed by orthology):
* Key: -> activation, -| inhibition, => induced expression, =| repressed expression, --- binding, -+- dissociation, ..> indirect effect, -/- lost interaction, ... state change.
* HIF1A => 111153609 [PDL1]
* 111156359 [EGF] -> 111157042 [EGFR]
* 111157042 [EGFR] -> 111140316 [HRAS]/111159984 [KRAS]/111143238 [NRAS]; 111147545 [PIK3CA_B_D] group (111147545 [PIK3CA_B_D], 111154641 [PIK3CA_B_D], 111155003 [PIK3CA_B_D], 111143470 [PIK3R1_2_3], 111143790 [PIK3R1_2_3], 111155224 [PIK3R1_2_3])
* 111147545 [PIK3CA_B_D] group -> Phosphatidylinositol-3,4,5-trisphosphate
* Phosphatidylinositol-3,4,5-trisphosphate -> 111148765 [AKT]/111150885 [AKT]/111161374 [AKT]
* 111148765 [AKT]/111150885 [AKT]/111161374 [AKT] -> CHUK/IKBKG/111144397 [IKBKB] (phosphorylation)
* 111148765 [AKT]/111150885 [AKT]/111161374 [AKT] -> 111154883 [MTOR] (indirect effect)
* 111154883 [MTOR] -> 111149588 [RPS6KB]/111151757 [RPS6KB] (phosphorylation)
* CHUK/IKBKG/111144397 [IKBKB] -> 111161594 [NFKBIB]/111140276 [NFKBIA]/111147725 [NFKBIE] (phosphorylation)
* 111161594 [NFKBIB]/111140276 [NFKBIA]/111147725 [NFKBIE] -+- 111153611 [NFKB1]/111149956 [RELA]
* 111153611 [NFKB1]/111149956 [RELA] => 111153609 [PDL1]
* 111140316 [HRAS]/111159984 [KRAS]/111143238 [NRAS] -> 111144322 [RAF1]
* 111144322 [RAF1] -> 111153158 [MAP2K1]/111161815 [MAP2K2] (phosphorylation)
* 111153158 [MAP2K1]/111161815 [MAP2K2] -> 111142759 [ERK]/111162236 [ERK] (phosphorylation)
* 111142759 [ERK]/111162236 [ERK] -> FOS/JUN
* FOS/JUN => 111153609 [PDL1]
* EML4/111139287 [ALK] -> 111140316 [HRAS]/111159984 [KRAS]/111143238 [NRAS]; 111147545 [PIK3CA_B_D] group
* 111144778 [PTEN] -/- Phosphatidylinositol-3,4,5-trisphosphate
* 111142126 [IFNG] -> IFNGR1/111155682 [IFNGR2]
* IFNGR1/111155682 [IFNGR2] -> 111140316 [HRAS]/111159984 [KRAS]/111143238 [NRAS]; 111147545 [PIK3CA_B_D] group; 111142881 [JAK1]/111153517 [JAK2]
* 111142881 [JAK1]/111153517 [JAK2] -> 111144592 [STAT1]/111151241 [STAT3] (phosphorylation)
* 111144592 [STAT1]/111151241 [STAT3] => 111153609 [PDL1]
* 111154734 [TLR2]/111146042 [TLR4]/111143741 [TLR9] -> the complex of MYD88 + TIRAP; the complex of 111161725 [TRIF] + 111158884 [TIRP]
* the complex of MYD88 + TIRAP -> 111150027 [TRAF6] (indirect effect)
* 111150027 [TRAF6] -> 111153158 [MAP2K1]/111161815 [MAP2K2] (indirect effect)
* 111142759 [ERK]/111162236 [ERK] -> NFATC1/NFATC2/NFATC3
* NFATC1/NFATC2/NFATC3 => 111153609 [PDL1]
* the complex of 111161725 [TRIF] + 111158884 [TIRP] -> CHUK/IKBKG/111144397 [IKBKB] (indirect effect)
* 111153611 [NFKB1]/111149956 [RELA] -+- 111161594 [NFKBIB]/111140276 [NFKBIA]/111147725 [NFKBIE]
* 111153609 [PDL1] -> 111143133 [PDCD1]
* 111143133 [PDCD1] --- PTPN6/PTPN11/111154862 [PTPN11]
* PTPN6/PTPN11/111154862 [PTPN11] => 111148636 [BATF]/111150901 [BATF] (indirect effect)
* PTPN6/PTPN11/111154862 [PTPN11] -| 111141414 [CSNK2A]/111157353 [CSNK2A]/111152166 [CSNK2B] (indirect effect)
* PTPN6/PTPN11/111154862 [PTPN11] -| 111158618 [PRKCQ]
* PTPN6/PTPN11/111154862 [PTPN11] -| 111147545 [PIK3CA_B_D] group; 111155922 [ZAP70]; 111142759 [ERK]/111162236 [ERK] (dephosphorylation)
* 111141414 [CSNK2A]/111157353 [CSNK2A]/111152166 [CSNK2B] -| 111144778 [PTEN]
* 111144778 [PTEN] -| Phosphatidylinositol-3,4,5-trisphosphate (dephosphorylation)
* 111155922 [ZAP70] -> LAT (phosphorylation)
* LAT --- 111141423 [PLCG1]
* 111141423 [PLCG1] -> D-myo-Inositol 1,4,5-trisphosphate; Diacylglycerol
* Diacylglycerol -> 111140724 [RASGRP1]
* 111140724 [RASGRP1] -> 111140316 [HRAS]/111159984 [KRAS]/111143238 [NRAS]
* 111142759 [ERK]/111162236 [ERK] -> FOS/JUN (phosphorylation)
* 111148765 [AKT]/111150885 [AKT]/111161374 [AKT] -> JUN
* JUN -> FOS/JUN
* 111158618 [PRKCQ] -> 111153611 [NFKB1]/111149956 [RELA]
* 111159821 [CD4] --- 111142990 [LCK]
* 111142990 [LCK] -> 111155922 [ZAP70] (phosphorylation)
* 111150748 [CD3Z] -> 111147545 [PIK3CA_B_D] group (indirect effect)
* 111150748 [CD3Z] -> 111158066 [MAP3K3]
* 111158066 [MAP3K3] -> 111139240 [MAP2K3]; 111158041 [MAP2K6] (phosphorylation)
* 111158041 [MAP2K6] -> 111152183 [P38] group (111152183 [P38], 111152267 [P38], 111157625 [P38], 111157628 [P38]) (phosphorylation)
* 111139240 [MAP2K3] -> 111152183 [P38] group (phosphorylation)
* Calcium cation -> PPP3CA group (PPP3CA, 111144797 [PPP3C], 111154144 [PPP3C], 111146053 [PPP3R], 111148007 [PPP3R]); 111140724 [RASGRP1]
* PPP3CA group -> NFATC2/NFATC1/NFATC3 (dephosphorylation)
* 111144043 [CD28] -> 111147545 [PIK3CA_B_D] group; 111158618 [PRKCQ]

Genes:
* 111147545: phosphatidylinositol 4,5-bisphosphate 3-kinase catalytic subunit alpha isoform [K00922; EC 2.7.1.153]
* 111154641: phosphatidylinositol 4,5-bisphosphate 3-kinase catalytic subunit delta isoform isoform X1 [K00922; EC 2.7.1.153]
* 111155003: LOW QUALITY PROTEIN: phosphatidylinositol 4,5-bisphosphate 3-kinase catalytic subunit beta isoform [K00922; EC 2.7.1.153]
* 111144778: phosphatidylinositol 3,4,5-trisphosphate 3-phosphatase and dual-specificity protein phosphatase PTEN [K01110; EC 3.1.3.16, 3.1.3.48, 3.1.3.67]
* 111141423: 1-phosphatidylinositol 4,5-bisphosphate phosphodiesterase gamma-1 isoform X1 [K01116; EC 3.1.4.11]
* 111153611: nuclear factor NF-kappa-B p105 subunit [K02580]
* 111161594: NF-kappa-B inhibitor beta [K02581]
* 111143470: phosphoinositide-3-kinase regulatory subunit alpha/beta/delta [K02649]
* 111143790: phosphoinositide-3-kinase regulatory subunit alpha/beta/delta [K02649]
* 111155224: phosphoinositide-3-kinase regulatory subunit alpha/beta/delta [K02649]
* 111140316: GTPase HRas isoform X1 [K02833]
* 111141414: casein kinase II subunit alpha isoform X1 [K03097; EC 2.7.11.1]
* 111157353: casein kinase II subunit alpha' isoform X1 [K03097; EC 2.7.11.1]
* 111152166: casein kinase II subunit beta isoform X1 [K03115]
* 111150027: TNF receptor-associated factor 6 [K03175; EC 2.3.2.27]
* 111144797: serine/threonine-protein phosphatase 2B catalytic subunit beta isoform isoform X1 [K04348; EC 3.1.3.16]
* 111154144: serine/threonine-protein phosphatase 2B catalytic subunit gamma isoform isoform X1 [K04348; EC 3.1.3.16]
* PPP3CA (111154566): serine/threonine-protein phosphatase 2B catalytic subunit alpha isoform isoform X1 [K04348; EC 3.1.3.16]
* 111140724: RAS guanyl-releasing protein 1 [K04350]
* 111156359: pro-epidermal growth factor isoform X1 [K04357]
* 111157042: epidermal growth factor receptor isoform X1 [K04361; EC 2.7.10.1]
* 111144322: RAF proto-oncogene serine/threonine-protein kinase isoform X1 [K04366; EC 2.7.11.1]
* 111153158: dual specificity mitogen-activated protein kinase kinase 1 [K04368; EC 2.7.12.2]
* 111161815: dual specificity mitogen-activated protein kinase kinase 2 [K04369; EC 2.7.12.2]
* 111142759: mitogen-activated protein kinase 1 [K04371; EC 2.7.11.24]
* 111162236: LOW QUALITY PROTEIN: mitogen-activated protein kinase 3 [K04371; EC 2.7.11.24]
* FOS (111148602): proto-oncogene protein c-fos [K04379]
* 111158066: mitogen-activated protein kinase kinase kinase 3 isoform X1 [K04421; EC 2.7.11.25]
* 111139240: dual specificity mitogen-activated protein kinase kinase 3 [K04432; EC 2.7.12.2]
* 111158041: dual specificity mitogen-activated protein kinase kinase 6 isoform X1 [K04433; EC 2.7.12.2]
* 111152183: mitogen-activated protein kinase 14 isoform X1 [K04441; EC 2.7.11.24]
* 111152267: mitogen-activated protein kinase 13 [K04441; EC 2.7.11.24]
* 111157625: mitogen-activated protein kinase 11 isoform X1 [K04441; EC 2.7.11.24]
* 111157628: mitogen-activated protein kinase 12 isoform X1 [K04441; EC 2.7.11.24]
* NFATC1 (111154209): nuclear factor of activated T-cells, cytoplasmic 1 [K04446]
* 111153517: tyrosine-protein kinase JAK2 [K04447; EC 2.7.10.2]
* JUN (111143174): transcription factor AP-1 [K04448]
* 111148765: RAC-alpha serine/threonine-protein kinase isoform X1 [K04456; EC 2.7.11.1]
* 111150885: RAC-gamma serine/threonine-protein kinase isoform X1 [K04456; EC 2.7.11.1]
* 111161374: RAC-beta serine/threonine-protein kinase [K04456; EC 2.7.11.1]
* CHUK (111144921): inhibitor of nuclear factor kappa-B kinase subunit alpha isoform X1 [K04467; EC 2.7.11.10]
* 111142126: interferon gamma [K04687]
* 111149588: ribosomal protein S6 kinase beta-2 isoform X1 [K04688; EC 2.7.11.1]
* 111151757: ribosomal protein S6 kinase beta-1 isoform X1 [K04688; EC 2.7.11.1]
* 111151241: signal transducer and activator of transcription 3 [K04692]
* MYD88 (111159049): myeloid differentiation primary response protein MyD88 [K04729]
* 111140276: NF-kappa-B inhibitor alpha [K04734]
* 111149956: transcription factor p65 [K04735]
* 111139287: ALK tyrosine kinase receptor [K05119; EC 2.7.10.1]
* IFNGR1 (111147686): interferon gamma receptor 1 [K05132]
* 111155682: interferon gamma receptor 2 [K05133]
* TIRAP (111153868): toll-interleukin 1 receptor (TIR) domain-containing adaptor protein [K05403]
* 111158884: TRIF-related adaptor molecule [K05409]
* PTPN6 (111159680): tyrosine-protein phosphatase non-receptor type 6 [K05697; EC 3.1.3.48]
* 111161725: toll-like receptor adapter molecule 1 [K05842]
* 111142990: tyrosine-protein kinase Lck [K05856; EC 2.7.10.2]
* 111147725: NF-kappa-B inhibitor epsilon [K05872]
* 111146053: serine/threonine-protein phosphatase 2B regulatory subunit [K06268]
* 111148007: serine/threonine-protein phosphatase 2B regulatory subunit [K06268]
* 111153823: T-cell surface glycoprotein CD3 delta chain [K06450]
* 111153962: T-cell surface glycoprotein CD3 epsilon chain [K06451]
* 111153842: T-cell surface glycoprotein CD3 gamma chain [K06452]
* 111150748: T-cell surface glycoprotein CD3 zeta chain isoform X1 [K06453]
* 111159821: T-cell surface glycoprotein CD4 [K06454]
* 111144043: T-cell-specific surface glycoprotein CD28 [K06470]
* 111143133: programmed cell death protein 1 [K06744]
* 111153609: programmed cell death 1 ligand 1 [K06745]
* 111154883: serine/threonine-protein kinase mTOR [K07203; EC 2.7.11.1]
* 111144397: inhibitor of nuclear factor kappa-B kinase subunit beta isoform X1 [K07209; EC 2.7.11.10]
* IKBKG (111139191): NF-kappa-B essential modulator [K07210]
* 111154862: LOW QUALITY PROTEIN: tyrosine-protein phosphatase non-receptor type 11-like [K07293; EC 3.1.3.48]
* PTPN11 (111156454): tyrosine-protein phosphatase non-receptor type 11 [K07293; EC 3.1.3.48]
* 111155922: tyrosine-protein kinase ZAP-70 [K07360; EC 2.7.10.2]
* LAT (111162219): linker for activation of T cells family member 1 [K07362]
* 111159984: GTPase KRas isoform X1 [K07827]
* 111143238: GTPase NRas [K07828]
* HIF1A (111159390): hypoxia-inducible factor 1-alpha isoform X1 [K08268]
* 111148636: basic leucine zipper transcriptional factor ATF-like [K09034]
* 111150901: basic leucine zipper transcriptional factor ATF-like 3 [K09034]
* 111154734: toll-like receptor 2 [K10159]
* 111146042: toll-like receptor 4 [K10160]
* 111143741: toll-like receptor 9 [K10161]
* 111142881: tyrosine-protein kinase JAK1 [K11217; EC 2.7.10.2]
* 111144592: signal transducer and activator of transcription 1 [K11220]
* EML4 (111158506): echinoderm microtubule-associated protein-like 4 isoform X1 [K15420]
* NFATC2 (111141582): nuclear factor of activated T-cells, cytoplasmic 2 [K17332]
* NFATC3 (111152752): nuclear factor of activated T-cells, cytoplasmic 3 [K17333]
* 111158618: protein kinase C theta type [K18052; EC 2.7.11.13]
